Pathway: Tryptophan metabolism - Pseudoalteromonas viridis
KEGG pathway pvb00380
Organism: Pseudoalteromonas viridis (Prokaryotes > Bacteria > other Gammaproteobacteria > Pseudoalteromonas)
The steps and any description are KEGG's general ones. This genome's genes are matched to them by orthology.
Class: Metabolism > Amino acid metabolism

Reactions:
  3-Hydroxy-L-kynurenine => 3-Hydroxyanthranilate. 3-Hydroxy-L-kynurenine + H2O <=> 3-Hydroxyanthranilate + L-Alanine (R02668, EC 3.7.1.3). Catalysed by kynureninase: J5X90_05765.
  3-Hydroxyanthranilate => Cinnavalininate. 2 3-Hydroxyanthranilate + 4 Oxygen <=> Cinnavalininate + 2 Superoxide + 2 Hydrogen peroxide + 2 H+ (R02670, EC 1.11.1.21, 1.11.1.6). Catalysed by catalase: J5X90_08790; catalase-peroxidase: katG (J5X90_13065), katG (J5X90_22245).
  Indolepyruvate => Indole-3-acetaldehyde. Indolepyruvate <=> Indole-3-acetaldehyde + CO2 (R01974, EC 4.1.1.74). Catalysed by indolepyruvate decarboxylase: J5X90_08120, J5X90_18170.
  L-Formylkynurenine => Formylanthranilate. L-Formylkynurenine + H2O <=> Formylanthranilate + L-Alanine (R03936, EC 3.7.1.3). Catalysed by kynureninase: J5X90_05765.
  L-Kynurenine => Anthranilate. L-Kynurenine + H2O <=> Anthranilate + L-Alanine (R00987, EC 3.7.1.3). Catalysed by kynureninase: J5X90_05765.
  3-Hydroxykynurenamine => 4,8-Dihydroxyquinoline. 3-Hydroxykynurenamine + Oxygen <=> 4,8-Dihydroxyquinoline + Ammonia + Hydrogen peroxide (R04907, EC 1.4.3.4). Catalysed by monoamine oxidase: J5X90_03745.
  2-Oxoadipate => Glutaryl-CoA. 2-Oxoadipate + CoA + NAD+ <=> Glutaryl-CoA + CO2 + NADH + H+ (R01933, EC 1.2.1.-). Catalysed by dihydrolipoyl dehydrogenase: lpdA (J5X90_01445), J5X90_19290; 2-oxoglutarate dehydrogenase E2 component (dihydrolipoamide succinyltransferase): odhB (J5X90_16040).
  Crotonoyl-CoA => (S)-3-Hydroxybutanoyl-CoA. (S)-3-Hydroxybutanoyl-CoA <=> Crotonoyl-CoA + H2O (R03026, EC 4.2.1.17). Catalysed by 3-hydroxyacyl-CoA dehydrogenase / enoyl-CoA hydratase / 3-hydroxybutyryl-CoA epimerase: fadJ (J5X90_16940); 3-hydroxyacyl-CoA dehydrogenase / enoyl-CoA hydratase / 3-hydroxybutyryl-CoA epimerase / enoyl-CoA isomerase: fadB (J5X90_05555).
  (S)-3-Hydroxybutanoyl-CoA => Acetoacetyl-CoA. (S)-3-Hydroxybutanoyl-CoA + NAD+ <=> Acetoacetyl-CoA + NADH + H+ (R01975, EC 1.1.1.35). Catalysed by 3-hydroxyacyl-CoA dehydrogenase / enoyl-CoA hydratase / 3-hydroxybutyryl-CoA epimerase: fadJ; 3-hydroxyacyl-CoA dehydrogenase / enoyl-CoA hydratase / 3-hydroxybutyryl-CoA epimerase / enoyl-CoA isomerase: fadB.
  Acetoacetyl-CoA => Acetyl-CoA. 2 Acetyl-CoA <=> CoA + Acetoacetyl-CoA (R00238, EC 2.3.1.9). Catalysed by acetyl-CoA C-acetyltransferase: J5X90_16165.
  5-Hydroxykynurenamine => 4,6-Dihydroxyquinoline. 5-Hydroxykynurenamine + H2O + Oxygen <=> 4,6-Dihydroxyquinoline + Ammonia + Hydrogen peroxide + H2O (R04908, EC 1.4.3.4). Catalysed by monoamine oxidase: J5X90_03745.
  Serotonin => 5-Hydroxyindoleacetaldehyde. Serotonin + H2O + Oxygen <=> 5-Hydroxyindoleacetaldehyde + Ammonia + Hydrogen peroxide (R02908, EC 1.4.3.4). Catalysed by monoamine oxidase: J5X90_03745.
  Tryptamine => Indole-3-acetaldehyde. Tryptamine + H2O + Oxygen <=> Indole-3-acetaldehyde + Ammonia + Hydrogen peroxide (R02173, EC 1.4.3.4). Catalysed by monoamine oxidase: J5X90_03745.

Compounds on the reference map, across all species:
Acetyl-CoA; L-Tryptophan; Anthranilate; 2-Oxoadipate; L-Kynurenine; Indolepyruvate; Acetoacetyl-CoA; Tryptamine; Indole; Glutaryl-CoA; 3-Hydroxyanthranilate; Indole-3-acetaldehyde; 5-Hydroxy-L-tryptophan; Serotonin; Crotonoyl-CoA; Indole-3-acetate; Indole-3-ethanol; N-Acetylserotonin; 7,8-Dihydroxykynurenate; (S)-3-Hydroxybutanoyl-CoA; 7,8-Dihydro-7,8-dihydroxykynurenate; 4-(2-Aminophenyl)-2,4-dioxobutanoate; Melatonin; 4-Hydroxy-2-quinolinecarboxylic acid; 2-Aminophenol; 2-Aminophenoxazin-3-one; N-Acetylisatin; 2-Aminomuconate; N-Acetylindoxyl; Xanthurenic acid; (Indol-3-yl)acetamide; L-Formylkynurenine; 2,3-Dihydroxyindole; Indole-3-acetaldehyde oxime; 3-Indoleacetonitrile; 3-Hydroxy-L-kynurenine; (Indol-3-yl)glycolaldehyde; gamma-Oxalocrotonate; 2-Formylaminobenzaldehyde; Quinolinate; 2-Aminomuconate semialdehyde; 2-Amino-3-carboxymuconate semialdehyde; 5-Hydroxyindoleacetaldehyde; 5-Hydroxyindoleacetate; 3-Hydroxykynurenamine; 4,8-Dihydroxyquinoline; 5-Hydroxykynurenamine; 4,6-Dihydroxyquinoline; Cinnavalininate; 5-(3'-Carboxy-3'-oxopropenyl)-4,6-dihydroxypicolinate; Formyl-N-acetyl-5-methoxykynurenamine; 6-Hydroxymelatonin; 3-Methylindolepyruvate; 4-(2-Amino-3-hydroxyphenyl)-2,4-dioxobutanoate; 5-Hydroxyindolepyruvate; Formyl-5-hydroxykynurenamine; 5-Hydroxy-N-formylkynurenine; 5-Hydroxykynurenine; 4-(2-Amino-5-hydroxyphenyl)-2,4-dioxobutanoate; Formylanthranilate; 5-(2'-Formylethyl)-4,6-dihydroxypicolinate; 5-(2'-Carboxyethyl)-4,6-dihydroxypicolinate; 5-(3'-Carboxy-3'-oxopropyl)-4,6-dihydroxypicolinate; Indoxyl; 5-Methoxytryptamine; 5-Methoxyindoleacetate; 6-Hydroxykynurenate; 8-Methoxykynurenate; 3-Methoxyanthranilate; 5-Hydroxyindoleacetylglycine; 3-Methyldioxyindole; 2-Formaminobenzoylacetate; Glucobrassicin; N-Methylserotonin; N-Methyltryptamine; Skatole; Picolinic acid; Indolylmethylthiohydroximate; Indolylmethyl-desulfoglucosinolate; S-(Indolylmethylthiohydroximoyl)-L-cysteine; N-Hydroxyl-tryptamine; (R)-(Indol-3-yl)lactate; 2-Oxoindole-3-acetate

Related pathways:
  Glycolysis / Gluconeogenesis; Benzoate degradation; Phenylalanine, tyrosine and tryptophan biosynthesis; Aminobenzoate degradation; Nicotinate and nicotinamide metabolism
